A KEGG organism pathway
Organism: Tepidimonas taiwanensis (Prokaryotes > Bacteria > Betaproteobacteria > Tepidimonas)
Genes are placed on KEGG's reference pathway by orthology. The organism may not use every step.

[Reaction sequence 1]
1) Acetyl-[acyl-carrier protein] + Malonyl-[acyl-carrier protein] => Acetoacetyl-[acp]. Acetyl-[acyl-carrier protein] + Malonyl-[acyl-carrier protein] <=> Acetoacetyl-[acp] + CO2 + Acyl-carrier protein (R04355, EC 2.3.1.179). Catalysed by 3-oxoacyl-[acyl-carrier-protein] synthase II: fabF (LCC91_09830).
2) Acetoacetyl-[acp] <=> (3R)-3-Hydroxybutanoyl-[acyl-carrier protein]. (3R)-3-Hydroxybutanoyl-[acyl-carrier protein] + NADP+ <=> Acetoacetyl-[acp] + NADPH + H+ (R04533, EC 1.1.1.100). Catalysed by 3-oxoacyl-[acyl-carrier protein] reductase: LCC91_09255, fabG (LCC91_09840).
3) (3R)-3-Hydroxybutanoyl-[acyl-carrier protein] <=> But-2-enoyl-[acyl-carrier protein]. (3R)-3-Hydroxybutanoyl-[acyl-carrier protein] <=> But-2-enoyl-[acyl-carrier protein] + H2O (R04428, EC 4.2.1.59). Catalysed by 3-hydroxyacyl-[acyl-carrier-protein] dehydratase: fabZ (LCC91_05810).
4) But-2-enoyl-[acyl-carrier protein] <=> Butyryl-[acp]. Butyryl-[acp] + NAD+ <=> But-2-enoyl-[acyl-carrier protein] + NADH + H+ (R04429, EC 1.3.1.9). Catalysed by enoyl-[acyl-carrier protein] reductase I: fabI (LCC91_05730). Alternatively: Butyryl-[acp] + NADP+ <=> But-2-enoyl-[acyl-carrier protein] + NADPH + H+ (R04430, EC 1.3.1.10). Catalysed by enoyl-[acyl-carrier protein] reductase I: fabI.
5) Butyryl-[acp] + Malonyl-[acyl-carrier protein] => 3-Oxohexanoyl-[acp]. Butyryl-[acp] + Malonyl-[acyl-carrier protein] <=> 3-Oxohexanoyl-[acp] + CO2 + Acyl-carrier protein (R04952, EC 2.3.1.179). Catalysed by 3-oxoacyl-[acyl-carrier-protein] synthase II: fabF.
6) 3-Oxohexanoyl-[acp] <=> (3R)-3-Hydroxyhexanoyl-[acyl-carrier protein]. (3R)-3-Hydroxyhexanoyl-[acyl-carrier protein] + NADP+ <=> 3-Oxohexanoyl-[acp] + NADPH + H+ (R04953, EC 1.1.1.100). Catalysed by 3-oxoacyl-[acyl-carrier protein] reductase: LCC91_09255, fabG.
7) (3R)-3-Hydroxyhexanoyl-[acyl-carrier protein] <=> trans-Hex-2-enoyl-[acp]. (3R)-3-Hydroxyhexanoyl-[acyl-carrier protein] <=> trans-Hex-2-enoyl-[acp] + H2O (R04954, EC 4.2.1.59). Catalysed by 3-hydroxyacyl-[acyl-carrier-protein] dehydratase: fabZ.
8) trans-Hex-2-enoyl-[acp] <=> Hexanoyl-[acp]. Hexanoyl-[acp] + NAD+ <=> trans-Hex-2-enoyl-[acp] + NADH + H+ (R04955, EC 1.3.1.9). Catalysed by enoyl-[acyl-carrier protein] reductase I: fabI. Alternatively: Hexanoyl-[acp] + NADP+ <=> trans-Hex-2-enoyl-[acp] + NADPH + H+ (R04956, EC 1.3.1.10). Catalysed by enoyl-[acyl-carrier protein] reductase I: fabI.
9) Hexanoyl-[acp] + Malonyl-[acyl-carrier protein] => 3-Oxooctanoyl-[acp]. Hexanoyl-[acp] + Malonyl-[acyl-carrier protein] <=> 3-Oxooctanoyl-[acp] + CO2 + Acyl-carrier protein (R04957, EC 2.3.1.179). Catalysed by 3-oxoacyl-[acyl-carrier-protein] synthase II: fabF.
10) 3-Oxooctanoyl-[acp] <=> (3R)-3-Hydroxyoctanoyl-[acyl-carrier protein]. (3R)-3-Hydroxyoctanoyl-[acyl-carrier protein] + NADP+ <=> 3-Oxooctanoyl-[acp] + NADPH + H+ (R04536, EC 1.1.1.100). Catalysed by 3-oxoacyl-[acyl-carrier protein] reductase: LCC91_09255, fabG.
11) (3R)-3-Hydroxyoctanoyl-[acyl-carrier protein] <=> trans-Oct-2-enoyl-[acp]. (3R)-3-Hydroxyoctanoyl-[acyl-carrier protein] <=> trans-Oct-2-enoyl-[acp] + H2O (R04537, EC 4.2.1.59). Catalysed by 3-hydroxyacyl-[acyl-carrier-protein] dehydratase: fabZ.
12) trans-Oct-2-enoyl-[acp] <=> Octanoyl-[acp]. Octanoyl-[acp] + NAD+ <=> trans-Oct-2-enoyl-[acp] + NADH + H+ (R04958, EC 1.3.1.9). Catalysed by enoyl-[acyl-carrier protein] reductase I: fabI. Alternatively: Octanoyl-[acp] + NADP+ <=> trans-Oct-2-enoyl-[acp] + NADPH + H+ (R04959, EC 1.3.1.10). Catalysed by enoyl-[acyl-carrier protein] reductase I: fabI.
13) Octanoyl-[acp] + Malonyl-[acyl-carrier protein] => 3-Oxodecanoyl-[acp]. Octanoyl-[acp] + Malonyl-[acyl-carrier protein] <=> 3-Oxodecanoyl-[acp] + CO2 + Acyl-carrier protein (R04960, EC 2.3.1.179). Catalysed by 3-oxoacyl-[acyl-carrier-protein] synthase II: fabF.
14) 3-Oxodecanoyl-[acp] <=> (3R)-3-Hydroxydecanoyl-[acyl-carrier protein]. (3R)-3-Hydroxydecanoyl-[acyl-carrier protein] + NADP+ <=> 3-Oxodecanoyl-[acp] + NADPH (R04534, EC 1.1.1.100). Catalysed by 3-oxoacyl-[acyl-carrier protein] reductase: LCC91_09255, fabG.
15) (3R)-3-Hydroxydecanoyl-[acyl-carrier protein] <=> trans-Dec-2-enoyl-[acp]. (3R)-3-Hydroxydecanoyl-[acyl-carrier protein] <=> trans-Dec-2-enoyl-[acp] + H2O (R04535, EC 4.2.1.59). Catalysed by 3-hydroxyacyl-[acyl-carrier-protein] dehydratase: fabZ.
16) trans-Dec-2-enoyl-[acp] <=> Decanoyl-[acp]. Decanoyl-[acp] + NAD+ <=> trans-Dec-2-enoyl-[acp] + NADH + H+ (R04961, EC 1.3.1.9). Catalysed by enoyl-[acyl-carrier protein] reductase I: fabI. Alternatively: Decanoyl-[acp] + NADP+ <=> trans-Dec-2-enoyl-[acp] + NADPH + H+ (R04962, EC 1.3.1.10). Catalysed by enoyl-[acyl-carrier protein] reductase I: fabI.
17) Decanoyl-[acp] + Malonyl-[acyl-carrier protein] => 3-Oxododecanoyl-[acp]. Decanoyl-[acp] + Malonyl-[acyl-carrier protein] <=> 3-Oxododecanoyl-[acp] + CO2 + Acyl-carrier protein (R04963, EC 2.3.1.179). Catalysed by 3-oxoacyl-[acyl-carrier-protein] synthase II: fabF.
18) 3-Oxododecanoyl-[acp] <=> (3R)-3-Hydroxydodecanoyl-[acyl-carrier protein]. (3R)-3-Hydroxydodecanoyl-[acyl-carrier protein] + NADP+ <=> 3-Oxododecanoyl-[acp] + NADPH + H+ (R04964, EC 1.1.1.100). Catalysed by 3-oxoacyl-[acyl-carrier protein] reductase: LCC91_09255, fabG.
19) (3R)-3-Hydroxydodecanoyl-[acyl-carrier protein] <=> trans-Dodec-2-enoyl-[acp]. (3R)-3-Hydroxydodecanoyl-[acyl-carrier protein] <=> trans-Dodec-2-enoyl-[acp] + H2O (R04965, EC 4.2.1.59). Catalysed by 3-hydroxyacyl-[acyl-carrier-protein] dehydratase: fabZ.
20) trans-Dodec-2-enoyl-[acp] <=> Dodecanoyl-[acyl-carrier protein]. Dodecanoyl-[acyl-carrier protein] + NAD+ <=> trans-Dodec-2-enoyl-[acp] + NADH + H+ (R04724, EC 1.3.1.9). Catalysed by enoyl-[acyl-carrier protein] reductase I: fabI. Alternatively: Dodecanoyl-[acyl-carrier protein] + NADP+ <=> trans-Dodec-2-enoyl-[acp] + NADPH + H+ (R04725, EC 1.3.1.10). Catalysed by enoyl-[acyl-carrier protein] reductase I: fabI.
21) Dodecanoyl-[acyl-carrier protein] + Malonyl-[acyl-carrier protein] => 3-Oxotetradecanoyl-[acp]. Dodecanoyl-[acyl-carrier protein] + Malonyl-[acyl-carrier protein] <=> 3-Oxotetradecanoyl-[acp] + CO2 + Acyl-carrier protein (R04726, EC 2.3.1.179). Catalysed by 3-oxoacyl-[acyl-carrier-protein] synthase II: fabF.
22) 3-Oxotetradecanoyl-[acp] <=> (3R)-3-Hydroxytetradecanoyl-[acyl-carrier protein]. (3R)-3-Hydroxytetradecanoyl-[acyl-carrier protein] + NADP+ <=> 3-Oxotetradecanoyl-[acp] + NADPH + H+ (R04566, EC 1.1.1.100). Catalysed by 3-oxoacyl-[acyl-carrier protein] reductase: LCC91_09255, fabG.
23) (3R)-3-Hydroxytetradecanoyl-[acyl-carrier protein] <=> trans-Tetradec-2-enoyl-[acp]. (3R)-3-Hydroxytetradecanoyl-[acyl-carrier protein] <=> trans-Tetradec-2-enoyl-[acp] + H2O (R04568, EC 4.2.1.59). Catalysed by 3-hydroxyacyl-[acyl-carrier-protein] dehydratase: fabZ.
24) trans-Tetradec-2-enoyl-[acp] <=> Tetradecanoyl-[acp]. Tetradecanoyl-[acp] + NAD+ <=> trans-Tetradec-2-enoyl-[acp] + NADH + H+ (R04966, EC 1.3.1.9). Catalysed by enoyl-[acyl-carrier protein] reductase I: fabI. Alternatively: Tetradecanoyl-[acp] + NADP+ <=> trans-Tetradec-2-enoyl-[acp] + NADPH + H+ (R04967, EC 1.3.1.10). Catalysed by enoyl-[acyl-carrier protein] reductase I: fabI.
25) Tetradecanoyl-[acp] + Malonyl-[acyl-carrier protein] => 3-Oxohexadecanoyl-[acp]. Tetradecanoyl-[acp] + Malonyl-[acyl-carrier protein] <=> 3-Oxohexadecanoyl-[acp] + CO2 + Acyl-carrier protein (R04968, EC 2.3.1.179). Catalysed by 3-oxoacyl-[acyl-carrier-protein] synthase II: fabF.
26) 3-Oxohexadecanoyl-[acp] <=> (3R)-3-Hydroxypalmitoyl-[acyl-carrier protein]. (3R)-3-Hydroxypalmitoyl-[acyl-carrier protein] + NADP+ <=> 3-Oxohexadecanoyl-[acp] + NADPH + H+ (R04543, EC 1.1.1.100). Catalysed by 3-oxoacyl-[acyl-carrier protein] reductase: LCC91_09255, fabG.
27) (3R)-3-Hydroxypalmitoyl-[acyl-carrier protein] <=> trans-Hexadec-2-enoyl-[acp]. (3R)-3-Hydroxypalmitoyl-[acyl-carrier protein] <=> trans-Hexadec-2-enoyl-[acp] + H2O (R04544, EC 4.2.1.59). Catalysed by 3-hydroxyacyl-[acyl-carrier-protein] dehydratase: fabZ.
28) trans-Hexadec-2-enoyl-[acp] <=> Hexadecanoyl-[acp]. Hexadecanoyl-[acp] + NAD+ <=> trans-Hexadec-2-enoyl-[acp] + NADH + H+ (R04969, EC 1.3.1.9). Catalysed by enoyl-[acyl-carrier protein] reductase I: fabI. Alternatively: Hexadecanoyl-[acp] + NADP+ <=> trans-Hexadec-2-enoyl-[acp] + NADPH + H+ (R04970, EC 1.3.1.10). Catalysed by enoyl-[acyl-carrier protein] reductase I: fabI.

[Reaction sequence 2 (genes listed for only part of it)]
1) Acetyl-CoA <=> Malonyl-CoA. ATP + Acetyl-CoA + HCO3- <=> ADP + Orthophosphate + Malonyl-CoA (R00742, EC 6.4.1.2). Catalysed by acetyl-CoA carboxylase, biotin carboxylase subunit: accC (LCC91_09510); acetyl-CoA carboxylase carboxyl transferase subunit alpha: LCC91_02150; acetyl-CoA carboxylase carboxyl transferase subunit beta: accD (LCC91_09735); acetyl-CoA carboxylase biotin carboxyl carrier protein: accB (LCC91_09515).
2) Malonyl-CoA => Malonyl-[acyl-carrier protein]. Malonyl-CoA + Acyl-carrier protein <=> CoA + Malonyl-[acyl-carrier protein] (R01626, EC 2.3.1.39). Catalysed by [acyl-carrier-protein] S-malonyltransferase: fabD (LCC91_09845).
3) From the substrate of step 1: Acetyl-CoA => Acetyl-[acyl-carrier protein]. Reaction R01624. No gene is listed for this step.
4) Acetyl-[acyl-carrier protein] + Malonyl-[acyl-carrier protein] => Acetoacetyl-[acp]. Reaction R04355 (fabF), as in step 1 of reaction sequence 1.
Alternative to steps 3-4: Acetyl-CoA + Malonyl-[acyl-carrier protein] => Acetoacetyl-[acp]. Acetyl-CoA + Malonyl-[acyl-carrier protein] <=> Acetoacetyl-[acp] + CoA + CO2 (R10707, EC 2.3.1.180). Catalysed by 3-oxoacyl-[acyl-carrier-protein] synthase III: LCC91_09850.

[Further reactions]
Hexadecanoic acid => Palmitoyl-CoA. ATP + Hexadecanoic acid + CoA <=> AMP + Palmitoyl-CoA + Diphosphate (R01280, EC 6.2.1.3). Catalysed by long-chain-fatty-acid---CoA ligase: LCC91_00740, LCC91_11820, LCC91_13135.
Acyl-[acyl-carrier protein] + Malonyl-[acyl-carrier protein] => 3-Oxoacyl-[acyl-carrier protein]. Acyl-[acyl-carrier protein] + Malonyl-[acyl-carrier protein] <=> 3-Oxoacyl-[acyl-carrier protein] + CO2 + Acyl-carrier protein (R02768, EC 2.3.1.179). Catalysed by 3-oxoacyl-[acyl-carrier-protein] synthase II: fabF.
3-Oxoacyl-[acyl-carrier protein] <=> (3R)-3-Hydroxyacyl-[acyl-carrier protein]. (3R)-3-Hydroxyacyl-[acyl-carrier protein] + NADP+ <=> 3-Oxoacyl-[acyl-carrier protein] + NADPH + H+ (R02767, EC 1.1.1.100). Catalysed by 3-oxoacyl-[acyl-carrier protein] reductase: LCC91_09255, fabG.
(3R)-3-Hydroxyacyl-[acyl-carrier protein] <=> trans-2,3-Dehydroacyl-[acyl-carrier protein]. (3R)-3-Hydroxyacyl-[acyl-carrier protein] <=> trans-2,3-Dehydroacyl-[acyl-carrier protein] + H2O (R10208, EC 4.2.1.59). Catalysed by 3-hydroxyacyl-[acyl-carrier-protein] dehydratase: fabZ.
trans-2,3-Dehydroacyl-[acyl-carrier protein] <=> Acyl-[acyl-carrier protein]. Acyl-[acyl-carrier protein] + NAD+ <=> trans-2,3-Dehydroacyl-[acyl-carrier protein] + NADH + H+ (R01403, EC 1.3.1.9). Catalysed by enoyl-[acyl-carrier protein] reductase I: fabI.
trans-2,3-Dehydroacyl-[acyl-carrier protein] <=> Acyl-[acyl-carrier protein]. Acyl-[acyl-carrier protein] + NADP+ <=> trans-2,3-Dehydroacyl-[acyl-carrier protein] + NADPH + H+ (R01404, EC 1.3.1.10). Catalysed by enoyl-[acyl-carrier protein] reductase I: fabI.
Hexadecanoyl-[acp] + Malonyl-[acyl-carrier protein] => 3-Oxostearoyl-[acp]. Hexadecanoyl-[acp] + Malonyl-[acyl-carrier protein] <=> 3-Oxostearoyl-[acp] + Acyl-carrier protein + CO2 (R07762, EC 2.3.1.179). Catalysed by 3-oxoacyl-[acyl-carrier-protein] synthase II: fabF.
3-Oxostearoyl-[acp] <=> (3R)-3-Hydroxyoctadecanoyl-[acyl-carrier protein]. 3-Oxostearoyl-[acp] + NADPH + H+ <=> (3R)-3-Hydroxyoctadecanoyl-[acyl-carrier protein] + NADP+ (R07763, EC 1.1.1.100). Catalysed by 3-oxoacyl-[acyl-carrier protein] reductase: LCC91_09255, fabG.
(3R)-3-Hydroxyoctadecanoyl-[acyl-carrier protein] <=> (2E)-Octadecenoyl-[acp]. (3R)-3-Hydroxyoctadecanoyl-[acyl-carrier protein] <=> (2E)-Octadecenoyl-[acp] + H2O (R07764, EC 2.3.1.-, 4.2.1.-). Catalysed by 3-hydroxyacyl-[acyl-carrier-protein] dehydratase: fabZ.
(2E)-Octadecenoyl-[acp] <=> Octadecanoyl-[acyl-carrier protein]. (2E)-Octadecenoyl-[acp] + NADH + H+ <=> Octadecanoyl-[acyl-carrier protein] + NAD+ (R07765, EC 1.3.1.9). Catalysed by enoyl-[acyl-carrier protein] reductase I: fabI.
Long-chain fatty acid => Long-chain acyl-CoA. ATP + Long-chain fatty acid + CoA <=> AMP + Diphosphate + Long-chain acyl-CoA (R00390, EC 6.2.1.3). Catalysed by long-chain-fatty-acid---CoA ligase: LCC91_00740, LCC91_11820, LCC91_13135.

[Other genes on the map]
acpP (LCC91_09835): acyl carrier protein [K02078]

Name of this pathway: Fatty acid biosynthesis - Tepidimonas taiwanensis
KEGG pathway ttw00061
Class: Metabolism > Lipid metabolism

[Modules complete in this genome]
beta-Oxidation, acyl-CoA synthesis (M00086)
Fatty acid biosynthesis, initiation (M00082)
Fatty acid biosynthesis, elongation (M00083)
